Hs1bp3
Organism: Mus musculus (translated from human by orthology)
Evidence: text mining, prediction, high-throughput screens or automatic expansion of pathway diagrams; not curated as such by hand
Identifier: Q3TC93
Protein name: HCLS1-binding protein 3

Text-mined or predicted regulation:
Transcription factors without a cited paper, each regulates transcription of Hs1bp3: Cebpa, E2f4, Egr1, Epas1, Esr1, Ets1, Fos, Foxa1, Foxp1, Gata2, Gata3, Hnf4a, Mitf, Stat1, Tfap2c [PAZAR, DoRothEA confidence D]; Hhex, Irf9, Mnt, Nfya, Smad1 [ReMap, DoRothEA confidence D]; Rad21 [ENCODE-proximal]; Tp53 [PAZAR, ReMap, DoRothEA confidence B]